# Protein modification > lipidation > N-terminal myristoylation > N-myristoyltransferase

Organism: Tripterygium wilfordii
Source: MapMan bin assignment (PLAZA 5.0)

Genes assigned to this bin (2):
- TWI32G0258
- TWI34G1395

Identifier: 18.3.1.1
Parent bin: Protein modification > lipidation > N-terminal myristoylation
